Organism: Bombycilla garrulus. Proteins placed by automatic annotation (unreviewed entries).

Sub-pathway: isocitrate from oxaloacetate
Step 2 of 2: aconitate hydratase (EC 4.2.1.3). Genes: Aco2 (BOMGAR_R00356, A0A7L1LV67)
  citrate = D-threo-isocitrate [RHEA:10336]

Sub-pathway: succinate from succinyl-CoA (ligase route)
Step 1 of 1: succinate--CoA ligase (ADP-forming) (EC 6.2.1.5). Genes: Sucla2 (BOMGAR_R11079, A0A7L1LSF8)
  succinate + ATP + CoA = succinyl-CoA + ADP + phosphate [RHEA:17661]
Step 1 of 1: succinate--CoA ligase (GDP-forming) (EC 6.2.1.4). Genes: Suclg2 (BOMGAR_R11488, A0A7L1M927)
  GTP + succinate + CoA = succinyl-CoA + GDP + phosphate [RHEA:22120]

Sub-pathway: fumarate from succinate (eukaryal route)
Step 1 of 1: succinate dehydrogenase (EC 1.3.5.1). Genes: Sdhb (BOMGAR_R10017, A0A7L1M2C5)
  a quinone + succinate = fumarate + a quinol [RHEA:40523]

Sub-pathway: (S)-malate from fumarate
Step 1 of 1: fumarate hydratase (EC 4.2.1.2). Genes: Fh (BOMGAR_R05225, A0A7L1MDX3)
  (S)-malate = fumarate + H2O [RHEA:12460]

Pathway: tricarboxylic acid cycle (carbohydrate metabolism) in Bombycilla garrulus.
